UDP-alpha-D-glucuronate biosynthesis in Saccharothrix syringae

Class: Nucleotide-sugar biosynthesis. Proteins placed by automatic annotation (unreviewed entries).

Sub-pathway: UDP-alpha-D-glucuronate from UDP-alpha-D-glucose
Step 1 of 1: UDP-glucose 6-dehydrogenase (EC 1.1.1.22). Genes: EKG83_00255 (A0A5Q0GQ53), EKG83_09835 (A0A5Q0GV32), EKG83_11885 (A0A5Q0GVI7)
  UDP-alpha-D-glucose + 2 NAD(+) + H2O = UDP-alpha-D-glucuronate + 2 NADH + 3 H(+) [RHEA:23596]
